RNA biosynthesis > RNA polymerase II-dependent transcription > transcription co-activation > MEDIATOR complex > tail module > component MED15
Digitaria exilis, MapMan bin assignment (PLAZA 5.0)

Identifier: 15.3.4.4.3.5
Parent bin: RNA biosynthesis > RNA polymerase II-dependent transcription > transcription co-activation > MEDIATOR complex > tail module

Genes assigned to this bin (4):
- Dexi6A01G0021620
- Dexi6B01G0020620
- Dexi7B01G0001230
- Dexi7B01G0001240
